ammonia assimilation cycle II

Organism: Triticum urartu
Source: WheataCyc enzyme list, placed on PMN pathways by enzyme name (computationally predicted pathway/genome database)

Reaction steps:
1. ammonium + L-glutamate + ATP => H+ + L-glutamine + ADP + phosphate (EC 6.3.1.2; GLUTAMINESYN-RXN)
   enzyme: glutamine synthetase, encoded by TuG1812G0200005581.01, TuG1812G0400002826.01, TuG1812S0003369600.01, TuG1812G0600003257.01
2. 2-oxoglutarate + L-glutamine + 2 reduced ferredoxin [iron-sulfur] cluster + 2 H+ => 2 L-glutamate + 2 oxidized ferredoxin [iron-sulfur] cluster (EC 1.4.7.1; GLUTAMATE-SYNTHASE-FERREDOXIN-RXN)
   no enzyme is linked to this step in the database

Genes (4): TuG1812G0200005581.01, TuG1812G0400002826.01, TuG1812S0003369600.01, TuG1812G0600003257.01

Identifier: PWY-6964
Synonyms: GS/GOGAT pathway
Pathway class: Ammonia Assimilation
Part of: superpathway of ammonia assimilation (plants)
Evidence in the reference record: computational

Summary (from the reference record of this pathway):
The primary nitrogen assimilation routes in photosynthetic eukaryotes and prokaryotes are nitrogen fixation, nitrate assimilation, and ammonia assimilation. Ammonia is liberated by photorespiration, protein and amino acid metabolism, and the breakdown of nitrogen transport compounds. The rate of ammonia generation during photorespiration is about 10 times the rate of nitrate assimilation. The ammonia released from photorespiration is immediately re-assimilated via the ammonia assimilation cycle. The net result of this cycle is the conversion of one molecule of ammonia to one molecule of glutamate at the expense of one ATP molecule. The pathway includes two steps catalyzed by glutamine synthetase (GS) and glutamate synthase (also known as glutamine oxoglutarate aminotansferase or GOGAT), and thus is often referred to as the GS/GOGAT pathway. Two types of GOGAT are known in photosynthetic organisms - NADH-dependent, and ferredoxin-dependent. NADH-GOGAT is found in the nucleus of vascular plants, fungi, and diatoms (see ammonia assimilation cycle I). The ferredoxin-dependent enzyme is only found in Cyanobacteria and photosynthetic eukaryotes (this pathway). An NADPH-dependent version of GOGAT is found in non-photosynthetic bacteria and archaea (see ammonia assimilation cycle III).
